One subsystem of AGORA2 Yersinia rohdei ATCC 43380, a genome-scale metabolic model of Yersinia rohdei ATCC 43380, version 2.01: 19 reactions and 22 genes.

1. L-aspartate oxidase, EC 1.4.3.16
   L-aspartate + H2O + O2 -> Hydrogen peroxide + Ammonium + Oxaloacetate  (cytosol)
   Genes: g.2092.peg.300

2. L-aspartate oxidase, EC 1.4.3.16
   L-aspartate + O2 -> Hydrogen peroxide + H+ + Iminoaspartate  (cytosol)
   Genes: 527004.3.1114.peg

3. quinolinate synthase, EC 4.1.99.-
   Dihydroxyacetone phosphate + Iminoaspartate -> 2 H2O + phosphate + quinolinate(2-)  (cytosol)
   Genes: 527004.3.519.peg

4. Nicotinate-Nucleotide Diphosphorylase (Carboxylating), EC 2.4.2.19
   2 H+ + 5-Phospho-alpha-D-ribose 1-diphosphate + quinolinate(2-) -> CO2 + Nicotinate D-ribonucleotide + Diphosphate  (cytosol)
   Genes: 527004.3.1235.peg

5. Nicotinate-Nucleotide Adenylyltransferase, EC 2.7.7.1, 2.7.7.18
   ATP + H+ + Nicotinate D-ribonucleotide -> Deamino-NAD+ + Diphosphate  (cytosol)
   Genes: 527004.3.3391.peg

6. NAD synthase (nh3), EC 6.3.1.5, 6.3.5.1
   ATP + Deamino-NAD+ + Ammonium -> AMP + H+ + NAD+ + Diphosphate  (cytosol)
   Genes: 527004.3.1089.peg

7. NAD Synthase (Glutamine-Hydrolysing), EC 6.3.5.1
   ATP + Deamino-NAD+ + L-glutamine + H2O -> AMP + L-glutamate + H+ + NAD+ + Diphosphate  (cytosol)
   Genes: g.2092.peg.194

8. Nicotinate-nucleotide dimethylbenzimidazole phosphoribosyltransferase, EC 2.4.2.21
   5,6-Dimethylbenzimidazole + Nicotinate D-ribonucleotide -> N1-(5-Phospho-alpha-D-ribosyl)-5,6-dimethylbenzimidazole + H+ + Nicotinate  (cytosol)
   Genes: g.2092.peg.3905

9. NAPRTase, EC 2.4.2.11
   H+ + Nicotinate + 5-Phospho-alpha-D-ribose 1-diphosphate -> Nicotinate D-ribonucleotide + Diphosphate  (cytosol)
   Genes: g.2092.peg.3916

10. Nicotinate D-Ribonucleotide Phosphohydrolase, EC 3.1.3.-, 3.1.3.5
   H2O + Nicotinate D-ribonucleotide -> Nicotinate D-ribonucleoside + phosphate  (cytosol)
   Genes: g.2092.peg.36 or g.2092.peg.2199

11. nucleotide phosphatase, EC 2.4.2.1
   H+ + Nicotinate + alpha-D-Ribose 1-phosphate <-> Nicotinate D-ribonucleoside + phosphate  (cytosol)
   Genes: g.2092.peg.2298 or g.2092.peg.2309

12. L-aspartate oxidase, EC 1.4.3.16
   L-aspartate + FMN -> Reduced FMN + H+ + Iminoaspartate  (cytosol)
   Genes: 527004.3.peg.1114

13. NAD Kinase, EC 2.7.1.23
   ATP + NAD+ -> ADP + H+ + NADP+  (cytosol)
   Genes: g.2092.peg.678

14. NAD kinase (dTTP), EC 2.7.1.23
   dTTP + NAD+ -> dTDP + H+ + NADP+  (cytosol)
   Genes: g.2092.peg.678

15. nicotinamide-nucleotide adenylyltransferase, EC 2.7.7.1, 2.7.7.18
   ATP + H+ + NMN -> NAD+ + Diphosphate  (cytosol)
   Genes: g.2092.peg.2844 or g.2092.peg.2361

16. NMN phosphatase, EC 3.1.3.2
   ADP + H+ + NMN -> ATP + N-Ribosylnicotinamide  (cytosol)
   Genes: g.2092.peg.2844 or g.2092.peg.2839

17. Purine-Nucleoside Phosphorylase, EC 2.4.2.-, 2.4.2.1
   phosphate + N-Ribosylnicotinamide <-> H+ + Nicotinamide + alpha-D-Ribose 1-phosphate  (cytosol)
   Genes: g.2092.peg.2309 or g.2092.peg.2298

18. nicotinamidase, EC 3.5.1.19
   H2O + Nicotinamide -> Nicotinate + Ammonium  (cytosol)
   Genes: g.2092.peg.1614

19. NAD(P) transhydrogenase (B-specific), EC 1.6.1.1
   NAD+ + NADPH <-> NADH + NADP+  (cytosol)
   Genes: g.2092.peg.208 or g.2092.peg.3107 or g.2092.peg.3212

Genes: g.2092.peg.300, 527004.3.1114.peg, 527004.3.peg.1114, g.2092.peg.678, 527004.3.1089.peg, g.2092.peg.194, g.2092.peg.3916, g.2092.peg.2844, g.2092.peg.2361, g.2092.peg.2839, g.2092.peg.1614, 527004.3.3391.peg, g.2092.peg.3905, 527004.3.1235.peg, g.2092.peg.2298, g.2092.peg.2309, g.2092.peg.36, g.2092.peg.2199, 527004.3.519.peg, g.2092.peg.208, g.2092.peg.3107, g.2092.peg.3212

Subsystem: NAD metabolism